L-rhamnose degradation in Anaerotalea alkaliphila

Class: Carbohydrate degradation. Proteins placed by automatic annotation (unreviewed entries).

Sub-pathway: glycerone phosphate from L-rhamnose
Step 1 of 3: L-rhamnose isomerase (EC 5.3.1.14). Genes: rhaA (GXN74_04765, A0A7X5HUX9)
  L-rhamnopyranose = L-rhamnulose [RHEA:23160]
Step 2 of 3: rhamnulokinase (EC 2.7.1.5). Genes: rhaB (GXN74_04770, A0A7X5HV68)
  L-rhamnulose + ATP = L-rhamnulose 1-phosphate + ADP + H(+) [RHEA:20117]
